Aromatic Acid Breakdown in Streptomyces atroolivaceus NRRL ISP 5137
Subsystem of EMBL GEMs Streptomyces atroolivaceus NRRL ISP 5137, a genome-scale metabolic model of Streptomyces atroolivaceus NRRL ISP 5137. It holds 3 reactions and 4 genes.
The model file names no subsystems; reactions are grouped by the subsystem or pathway that their identifiers have in BiGG, VMH, KEGG or MetaCyc, so a group may be only a fragment of its pathway.

- H+ [periplasm] + 3 Hydroxyphenylacetic acid [periplasm] => H+ [cytosol] + 3 Hydroxyphenylacetic acid [cytosol]. HPA permease, encoded by ACWM3M_RS05880 or ACWM3M_RS19780.
- H+ + NADH + O2 + 3 Hydroxyphenylacetic acid => H2O + NAD+ + 3-4-Dihydroxyphenylacetate in the cytosol. HPA monooxygenase (EC 1.14.14.9), no gene assigned.
- Phenylacetic acid [extracellular space] <=> Phenylacetic acid [periplasm]. Phenylacetic acid transport via outer membrane porin, encoded by ACWM3M_RS21890 or ACWM3M_RS29385.

Genes: ACWM3M_RS05880, ACWM3M_RS19780, ACWM3M_RS21890, ACWM3M_RS29385